suberin monomers biosynthesis in Fragilariopsis cylindrus
Subsystem of 16bestgem Fragilariopsis cylindrus, a genome-scale metabolic model of Fragilariopsis cylindrus. It holds 3 reactions and 6 genes.

- trans-caffeate + S-adenosyl-L-methionine => H+ + ferulate + S-adenosyl-L-homocysteine in the cytosol. S-Adenosyl-L-methionine:3,4-dihydroxy-trans-cinnamate, encoded by FRACYDRAFT_269725.
- trans-caffeate + CoA + ATP => (E)-caffeoyl-CoA + AMP + diphosphate in the cytosol. 3,4-Dihydroxy-trans-cinnamate:CoA ligase (AMP-forming), encoded by (FRACYDRAFT_277566 and FRACYDRAFT_197871) or (FRACYDRAFT_226782).
- feruloyl-CoA + tyramine <=> H+ + N-feruloyltyramine + CoA in the cytosol. Feruloyl-CoA:tyramine N-(hydroxycinnamoyl)transferase, encoded by FRACYDRAFT_259769 and FRACYDRAFT_235814.